A KEGG organism pathway
Organism: Aquimarina rhodophyticola (Prokaryotes > Bacteria > Bacteroidota > Aquimarina)
Genes are placed on KEGG's reference pathway by orthology. The organism may not use every step.
Only part of this genome's gene assignments is listed here.

## Genes
rpoB (ACE939_09700): DNA-directed RNA polymerase subunit beta [K03043; EC 2.7.7.6]
rpoC (ACE939_09695): DNA-directed RNA polymerase subunit beta' [K03046; EC 2.7.7.6]

The pathway described above: RNA polymerase - Aquimarina rhodophyticola
KEGG pathway arho03020
Class: Genetic Information Processing > Transcription
